Organism: Spirodela polyrhiza
Source: MapMan bin assignment (MapMan store resource 545)

Genes assigned to this bin (1):
- spipo19g0010200

MapMan bin: Coenzyme metabolism > tetrahydrofolate metabolism > dihydrofolate reductase
Identifier: 7.5.5
Parent bin: Coenzyme metabolism > tetrahydrofolate metabolism
